Citrate cycle (TCA cycle) - Gloeomargarita lithophora
KEGG pathway glt00020
Organism: Gloeomargarita lithophora (Prokaryotes > Bacteria > Cyanobacteriota > Gloeomargarita)
Projected from a reference pathway through KEGG orthologs, so not all of it need apply to this organism.
Class: Metabolism > Carbohydrate metabolism

The citrate cycle (TCA cycle, Krebs cycle) is an important aerobic pathway for the final steps of the oxidation of carbohydrates and fatty acids. The cycle starts with acetyl-CoA, the activated form of acetate, derived from glycolysis and pyruvate oxidation for carbohydrates and from beta oxidation of fatty acids. The two-carbon acetyl group in acetyl-CoA is transferred to the four-carbon compound of oxaloacetate to form the six-carbon compound of citrate. In a series of reactions two carbons in citrate are oxidized to CO2 and the reaction pathway supplies NADH for use in the oxidative phosphorylation and other metabolic processes. The pathway also supplies important precursor metabolites including 2-oxoglutarate. At the end of the cycle the remaining four-carbon part is transformed back to oxaloacetate. According to the genome sequence data, many organisms seem to lack genes for the full cycle, but contain genes for specific segments.

## Citrate cycle, first carbon oxidation, oxaloacetate => 2-oxoglutarate (module M00010, complete in this genome)
1. Oxaloacetate + Acetyl-CoA <=> Citrate. Citrate + CoA <=> Acetyl-CoA + H2O + Oxaloacetate (R00351, EC 2.3.3.1, 2.3.3.5). Catalysed by citrate synthase: gltA (GlitD10_0946).
2. Citrate <=> Isocitrate. Citrate <=> cis-Aconitate + H2O (R01325, EC 4.2.1.3). Catalysed by aconitate hydratase 2 / 2-methylisocitrate dehydratase: acnB (GlitD10_0093). Then: Isocitrate <=> cis-Aconitate + H2O (R01900, EC 4.2.1.3). Catalysed by aconitate hydratase 2 / 2-methylisocitrate dehydratase: acnB. Alternatively: Citrate <=> Isocitrate (R01324, EC 4.2.1.3). Catalysed by aconitate hydratase 2 / 2-methylisocitrate dehydratase: acnB.
3. Isocitrate => 2-Oxoglutarate. Isocitrate + NADP+ <=> Oxalosuccinate + NADPH + H+ (R01899, EC 1.1.1.42). Catalysed by isocitrate dehydrogenase: GlitD10_1932. Then: Oxalosuccinate <=> 2-Oxoglutarate + CO2 (R00268, EC 1.1.1.42). Catalysed by isocitrate dehydrogenase: GlitD10_1932. Alternatively: Isocitrate + NADP+ <=> 2-Oxoglutarate + CO2 + NADPH + H+ (R00267, EC 1.1.1.42). Catalysed by isocitrate dehydrogenase: GlitD10_1932.

## Pyruvate oxidation, pyruvate => acetyl-CoA (module M00307, complete in this genome)
1. Pyruvate + Thiamin diphosphate => 2-(alpha-Hydroxyethyl)thiamine diphosphate. Pyruvate + Thiamin diphosphate <=> 2-(alpha-Hydroxyethyl)thiamine diphosphate + CO2 (R00014, EC 1.2.4.1). Catalysed by pyruvate dehydrogenase E1 component subunit alpha: pdhA (GlitD10_1167); pyruvate dehydrogenase E1 component subunit beta: pdhB (GlitD10_1166).
2. 2-(alpha-Hydroxyethyl)thiamine diphosphate + Enzyme N6-(lipoyl)lysine <=> [Dihydrolipoyllysine-residue acetyltransferase] S-acetyldihydrolipoyllysine + Thiamin diphosphate (R03270, EC 1.2.4.1). Catalysed by pyruvate dehydrogenase E1 component subunit alpha: pdhA; pyruvate dehydrogenase E1 component subunit beta: pdhB.
3. [Dihydrolipoyllysine-residue acetyltransferase] S-acetyldihydrolipoyllysine <=> Acetyl-CoA + Enzyme N6-(dihydrolipoyl)lysine. Acetyl-CoA + Enzyme N6-(dihydrolipoyl)lysine <=> CoA + [Dihydrolipoyllysine-residue acetyltransferase] S-acetyldihydrolipoyllysine (R02569, EC 2.3.1.12). Catalysed by pyruvate dehydrogenase E2 component (dihydrolipoyllysine-residue acetyltransferase): aceF (GlitD10_2666).
Alternative to steps 1-3: Pyruvate => Acetyl-CoA. Pyruvate + CoA + NAD+ <=> Acetyl-CoA + CO2 + NADH + H+ (R00209, EC 1.2.1.104). Catalysed by pyruvate dehydrogenase E1 component subunit alpha: pdhA; pyruvate dehydrogenase E1 component subunit beta: pdhB; dihydrolipoyl dehydrogenase: lpd (GlitD10_2229); pyruvate dehydrogenase E2 component (dihydrolipoyllysine-residue acetyltransferase): aceF.
4. Enzyme N6-(dihydrolipoyl)lysine <=> Enzyme N6-(lipoyl)lysine. Enzyme N6-(dihydrolipoyl)lysine + NAD+ <=> Enzyme N6-(lipoyl)lysine + NADH + H+ (R07618, EC 1.8.1.4). Catalysed by dihydrolipoyl dehydrogenase: lpd.

## Citrate cycle (TCA cycle, Krebs cycle) (module M00009, partly present)
1. Acetyl-CoA + Oxaloacetate <=> Citrate. Reaction R00351 (gltA), as in step 1 of module M00010.
2. Citrate <=> Isocitrate. Reaction R01325 (acnB), as in step 2 of module M00010. Then: Reaction R01900 (acnB), as in step 2 of module M00010. Alternatively: Reaction R01324 (acnB), as in step 2 of module M00010.
3. Isocitrate => 2-Oxoglutarate. Reaction R01899 (GlitD10_1932), as in step 3 of module M00010. Then: Reaction R00268 (GlitD10_1932), as in step 3 of module M00010. Alternatively: Reaction R00267 (GlitD10_1932), as in step 3 of module M00010.
4. 2-Oxoglutarate + Enzyme N6-(lipoyl)lysine => [Dihydrolipoyllysine-residue succinyltransferase] S-succinyldihydrolipoyllysine. Reaction R00621 then R03316 or R01700. No gene is listed for this step.
5. [Dihydrolipoyllysine-residue succinyltransferase] S-succinyldihydrolipoyllysine <=> Succinyl-CoA + Enzyme N6-(dihydrolipoyl)lysine. Reaction R02570. No gene is listed for this step.
6. Enzyme N6-(dihydrolipoyl)lysine <=> Enzyme N6-(lipoyl)lysine. Reaction R07618 (lpd), as in step 4 of module M00307.
7. Succinyl-CoA <=> Succinate. Reaction R00405 or R00432 or R00727 or R10343. No gene is listed for this step.
8. Succinate <=> Fumarate. Quinone + Succinate <=> Hydroquinone + Fumarate (R02164, EC 1.3.5.1). Catalysed by succinate dehydrogenase flavoprotein subunit: sdhA (GlitD10_2227); succinate dehydrogenase iron-sulfur subunit: sdhB (GlitD10_2664); succinate dehydrogenase cytochrome b subunit: GlitD10_2228.
9. Fumarate <=> (S)-Malate. (S)-Malate <=> Fumarate + H2O (R01082, EC 4.2.1.2). Catalysed by fumarate hydratase, class II: fumC (GlitD10_2316).
10. (S)-Malate => Oxaloacetate. Reaction R00342 or R00361. No gene is listed for this step.

## Modules complete in this genome
Citrate cycle, first carbon oxidation, oxaloacetate => 2-oxoglutarate (M00010)
Pyruvate oxidation, pyruvate => acetyl-CoA (M00307)
